Spermidine biosynthesis in Pseudochryseolinea flava

Class: Amine and polyamine biosynthesis. Proteins placed by automatic annotation (unreviewed entries).

Sub-pathway: spermidine from putrescine
Step 1 of 1: spermidine synthase (EC 2.5.1.16). Genes: speE (DQQ10_26170, A0A364XW60)
  S-adenosyl 3-(methylsulfanyl)propylamine + putrescine = S-methyl-5'-thioadenosine + spermidine + H(+) [RHEA:12721]
